A pathway in Equus caballus.

Interactions:
- CDX2 leads to vesicle (PMID 16484492)
- TEAD4 leads to nucleus (PMID 16484492)

Also drawn, without a connecting line: (MIR290, MIR295); LEUTX; NANOGNB; FOXD1; ESRRA; BARX2; FOXQ1; IRX5; DPRX; DLX2; GATA3; NR3C2; MXD1; HNRNPAB; BATF3; SIX3; CELF3; TFAP2B; ARGFX; IRF4; MACROH2A2; NKX2-1; GATA2; TPRX1; MYBL1; DDIT3; DPPA3; ELAVL1; ZSCAN4; NLRP5; ZFP36; SMARCA4; ZAR1; KHSRP; CDH1; DNMT3L; E2F5; PBX1; POU5F1; ZFP36L2; ATP1A1; EGR1; HMGA1; SOX2; PADI4; AQP3; ZFP42; MTA3; TCF7L1; NANOG; MOS; AQP9; KLF4; FOSB; SOX11; TBX3; SOX8; eca-mir-302a (MIR302A)

Genes and proteins (57): MACROH2A2, BARX2, TEAD4, DDIT3, IRX5, NR3C2, SIX3, E2F5, KHSRP, DPPA3, ZFP36L2, NLRP5, CELF3, NANOGNB, BATF3, FOXD1, PADI4, NKX2-1, GATA3, ELAVL1, ZAR1, EGR1, ARGFX, HNRNPAB, ESRRA, GATA2, MYBL1, IRF4, DPRX, MOS, LEUTX, ZFP36, DLX2, MXD1, FOXQ1, TFAP2B, HMGA1, PBX1, SOX11, TCF7L1, FOSB, MTA3, SOX8, SOX2, POU5F1, NANOG, KLF4, DNMT3L, ZFP42, TBX3, CDX2, SMARCA4, CDH1, ATP1A1, AQP3, AQP9, MIR302A

Pathway name: Pre-implantation embryo
Equus caballus pathway, WikiPathways WP3527
This pathway was inferred from Homo sapiens pathway WP3527.gpml (WP3527_r137760) with a 88.0% conversion rate.
Classified as: signaling pathway pertinent to development; regulatory pathway

The source of this pathway is RNA-Seq data from single-cell pre-implantation embryos, Supplemental Table 1 from Yan et al..

Analysis options for running the single-cell analysis workflow in AltAnalyze (ICGS):
* For optimal filtering (not too restrictive), change the Fold change filter cutoff from 10 to 100 and the Minimum number of samples differing from 3 to 2.
* Change the Select the column clustering method to hopach.
* The final ICGS cell cluster groups (hopach) were further analyzed to identify genes with restricted expression in one of the identified sub-populations using the MarkerFinder algorithm in AltAnalyze (RPKM>1). 
* MarkerFinder identified genes for each sub-population (e.g., 8-cell pattern 1) were further filtered for DNA-binding and RNA-binding factors, that are reported in this pathway.

Proteins on this pathway have targeted assays available via the CPTAC Assay Portal.

Diagram labels: ICM; EPI; ESC; Oocyte; 1-cell; 2-cell; 4-cell; 8-16-cell; 16-32-cell; Early blastocyst; Late blastocyst; 8-cell pattern 2; DNA-binding; 8-cell pattern 1; Morulae pattern 1; 8-cell pattern 3; Morulae pattern 2; Embryonic Genome Activation; RNA Stabilization by RBPs; Maternal
Literature for components:
- MIR290: PMID 12919684
- eca-mir-302a (MIR302A): PMID 20870751
References:
- Bell CE et al. (2008) Genomic RNA profiling and the programme controlling preimplantation mammalian development. Mol Hum Reprod. PMID 19043080
- Lin SL et al. (2011) Regulation of somatic cell reprogramming through inducible mir-302 expression. Nucleic Acids Res. PMID 20870751
- Zernicka-Goetz M et al. (2009) Making a firm decision: multifaceted regulation of cell fate in the early mouse embryo. Nat Rev Genet. PMID 19536196
- Houbaviy HB et al. (2003) Embryonic stem cell-specific MicroRNAs. Dev Cell. PMID 12919684
- Deb K et al. (2006) Cdx2 gene expression and trophectoderm lineage specification in mouse embryos. Science. PMID 16484492
- Yan L et al. (2013) Single-cell RNA-Seq profiling of human preimplantation embryos and embryonic stem cells. Nat Struct Mol Biol. PMID 23934149
- Theunissen TW et al. (2014) Systematic identification of culture conditions for induction and maintenance of naive human pluripotency. Cell Stem Cell. PMID 25090446